Organism: Micromonospora zingiberis. Proteins placed by automatic annotation (unreviewed entries).

Other members. Genes: E0H26_01210 (A0A4R0GTE9), E0H26_01170 (A0A4R0GWD1)

Pathway: mycobactin biosynthesis (siderophore biosynthesis) in Micromonospora zingiberis.
